Organism: Solanum tuberosum
Source: MapMan bin assignment (Mercator4 v7, UniTato)

Genes assigned to this bin (2):
- Soltu.DM.11G014820
- Soltu.DM.06G032560

MapMan bin: Protein translocation > mitochondrion > inner mitochondrion membrane TIM translocation system > channel-forming component *(Tim17)
Identifier: 23.2.2.2
Parent bin: Protein translocation > mitochondrion > inner mitochondrion membrane TIM translocation system
